A KEGG organism pathway
Organism: Lactobacillus gasseri ATCC 33323 (Prokaryotes > Bacteria > Bacilli > Lactobacillus)
Derived from the reference map by orthology, which does not show that the pathway is active here.

## Reactions
2-Methoxy-6-all-trans-polyprenyl-1,4-benzoquinol => 5-Methoxy-2-methyl-3-(all-trans-polyprenyl)benzene-1,4-diol. S-Adenosyl-L-methionine + 2-Methoxy-6-all-trans-polyprenyl-1,4-benzoquinol <=> S-Adenosyl-L-homocysteine + 5-Methoxy-2-methyl-3-(all-trans-polyprenyl)benzene-1,4-diol (R09737, EC 2.1.1.201). Catalysed by demethylmenaquinone methyltransferase / 2-methoxy-6-polyprenyl-1,4-benzoquinol methylase: LGAS_0051.
1,4-Dihydroxy-2-naphthoate + all-trans-Polyprenyl diphosphate => Demethylmenaquinol. all-trans-Polyprenyl diphosphate + 1,4-Dihydroxy-2-naphthoate <=> Demethylmenaquinol + Diphosphate + CO2 (R10757, EC 2.5.1.74). Catalysed by 1,4-dihydroxy-2-naphthoate polyprenyltransferase: LGAS_1845.
Demethylmenaquinol => Menaquinol. Demethylmenaquinol + S-Adenosyl-L-methionine <=> Menaquinol + S-Adenosyl-L-homocysteine (R09736, EC 2.1.1.163). Catalysed by demethylmenaquinone methyltransferase / 2-methoxy-6-polyprenyl-1,4-benzoquinol methylase: LGAS_0051.
2-Polyprenyl-6-methoxy-1,4-benzoquinone + S-Adenosyl-L-methionine <=> 2-Polyprenyl-3-methyl-6-methoxy-1,4-benzoquinone + S-Adenosyl-L-homocysteine (R08774). Catalysed by demethylmenaquinone methyltransferase / 2-methoxy-6-polyprenyl-1,4-benzoquinol methylase: LGAS_0051.

The pathway described above: Ubiquinone and other terpenoid-quinone biosynthesis - Lactobacillus gasseri ATCC 33323
KEGG pathway lga00130
Class: Metabolism > Metabolism of cofactors and vitamins

Ubiquinone (UQ), also called coenzyme Q, and plastoquinone (PQ) are electron carriers in oxidative phosphorylation and photosynthesis, respectively. The quinoid nucleus of ubiquinone is derived from the shikimate pathway; 4-hydroxybenzoate is directly formed from chorismate in bacteria, while it can be formed from either chorismate or tyrosine in yeast. The following biosynthesis of terpenoid moiety involves reactions of prenylation, decarboxylation, and three hydroxylations alternating with three methylations. The order of these reactions are somewhat different between bacteria and yeast. Phylloquinone (vitamin K1), menaquinone (vitamin K2), and tocopherol (vitamin E) are fat-soluble vitamins. Phylloquinone is a compound present in all photosynthetic plants serving as a cofactor for photosystem I-mediated electron transport. Menaquinone is an obligatory component of the electron-transfer pathway in bacteria.
